Chlorophyll a biosynthesis I

Organism: Citrullus lanatus
Source: Plant Reactome R-CLA-1119412

Inferred computationally, by protein orthology, from the curated rice pathway; names of forms and residue numbers follow that pathway's proteins.

Parent pathway: Cofactor biosyntheses

Steps:

Step 1. chlorophyllide a+phytyl-PP->chlorophyll a+diphosphate
Reaction: chlorophyllide a + phytyl-PP → chlorophyll a + PPi
Location: plastid stroma
Enzyme or catalyst: Cla018095, chlorophyll synthetase activity (EC 2.5.1.62)
Where:
  phytyl-PP = (E)-3,7,11,15-tetramethylhexadec-2-en-1-yl diphosphate

Members (1): Cla018095